Cadherin signaling - Pyrus x bretschneideri (Chinese white pear)
KEGG pathway pxb04519
Organism: Pyrus x bretschneideri (Chinese white pear) (Eukaryotes > Plants > Eudicots > Rose family)
Derived from the reference map by orthology, which does not show that the pathway is active here.

Interactions and regulation (reference wiring, genes placed by orthology):
* The complex of 103945161 [NCKAP1] + 103968111 [CYFIP] activates 103935803 [ARPC5] group (103935803 [ARPC5], 103963462 [ARPC4], 103942596 [ARPC3], 103953875 [ARPC3], 103931743 [ARPC1A_B], 103941532 [ARPC1A_B], 103949850 [ACTR3], 103936112 [ACTR2], 103938505 [ACTR2], 103966553 [ACTR2], 103948672 [ARPC2], 103958087 [ARPC2]).
* 103943916 [MAP2K1] activates 103945648 [ERK]/103948911 [ERK] by phosphorylation.
* The complex of 103945161 [NCKAP1] + 103968111 [CYFIP] activates 103935803 [ARPC5] group.

Genes:
* 103945005: shaggy-related protein kinase kappa-like [K03083; EC 2.7.11.26]
* 103946372: shaggy-related protein kinase kappa [K03083; EC 2.7.11.26]
* 103943916: mitogen-activated protein kinase kinase 6 isoform X1 [K04368; EC 2.7.12.2]
* 103945648: mitogen-activated protein kinase 13 [K04371; EC 2.7.11.24]
* 103948911: mitogen-activated protein kinase 13-like [K04371; EC 2.7.11.24]
* 103927545: rac-like GTP-binding protein RAC1 [K04392]
* 103929410: rac-like GTP-binding protein ARAC7 [K04392]
* 103943861: rac-like GTP-binding protein ARAC7 [K04392]
* 103946643: rac-like GTP-binding protein 5 [K04392]
* 103953460: rac-like GTP-binding protein ARAC1 [K04392]
* 103964219: rac-like GTP-binding protein RAC2 [K04392]
* 103965603: rac-like GTP-binding protein ARAC3 [K04392]
* 103965619: rac-like GTP-binding protein ARAC3 [K04392]
* 103967770: rac-like GTP-binding protein ARAC1 [K04392]
* 103936848: histone acetyltransferase HAC1-like isoform X1 [K04498; EC 2.3.1.48]
* 103960288: histone acetyltransferase HAC12-like [K04498; EC 2.3.1.48]
* 103968111: protein PIR [K05749]
* 103945161: NCK-associated protein 1 [K05750]
* 103935803: actin-related protein 2\/3 complex subunit 5A [K05754]
* 103963462: actin-related protein 2\/3 complex subunit 4 [K05755]
* 103942596: actin-related protein 2\/3 complex subunit 3-like [K05756]
* 103953875: actin-related protein 2\/3 complex subunit 3 [K05756]
* 103931743: actin-related protein 2\/3 complex subunit 1B-like [K05757]
* 103941532: actin-related protein 2\/3 complex subunit 1B-like [K05757]
* 103948672: actin-related protein 2\/3 complex subunit 2B isoform X1 [K05758]
* 103958087: actin-related protein 2\/3 complex subunit 2A isoform X1 [K05758]
* 103946116: presenilin enhancer 2 [K06170]
* 103959888: nicastrin [K06171]
* 103930257: serine/threonine-protein phosphatase PP1-like [K06269; EC 3.1.3.16]
* 103930597: serine/threonine-protein phosphatase PP1 isoform X1 [K06269; EC 3.1.3.16]
* 103931814: serine/threonine-protein phosphatase PP1 isozyme 2-like [K06269; EC 3.1.3.16]
* 103934453: serine/threonine-protein phosphatase PP1-like [K06269; EC 3.1.3.16]
* 103934466: serine/threonine-protein phosphatase PP1 isozyme 1-like [K06269; EC 3.1.3.16]
* 103935911: serine/threonine-protein phosphatase PP1 isozyme 4-like [K06269; EC 3.1.3.16]
* 103939751: serine/threonine-protein phosphatase PP1 isoform X1 [K06269; EC 3.1.3.16]
* 103942861: serine/threonine-protein phosphatase PP1 isozyme 4 [K06269; EC 3.1.3.16]
* 103954363: serine/threonine-protein phosphatase PP1 isozyme 1-like [K06269; EC 3.1.3.16]
* 103960168: serine/threonine-protein phosphatase PP1-like [K06269; EC 3.1.3.16]
* 103962936: serine/threonine-protein phosphatase PP1-like [K06269; EC 3.1.3.16]
* 103936112: actin-related protein 2 [K17260]
* 103938505: actin-related protein 2-like [K17260]
* 103966553: actin-related protein 2 [K17260]
* 103949850: actin-related protein 3 isoform X1 [K18584]
